Lipopolysaccharide biosynthesis - Proteus hauseri
KEGG pathway phau00540
Organism: Proteus hauseri (Prokaryotes > Bacteria > Enterobacteria > Proteus)
Genes are placed on KEGG's reference pathway by orthology. The organism may not use every step.
Class: Metabolism > Glycan biosynthesis and metabolism

[KDO2-lipid A biosynthesis, Raetz pathway, LpxL-LpxM type (module M00060, complete in this genome)]
1) UDP-N-acetyl-alpha-D-glucosamine => UDP-3-O-(3-hydroxytetradecanoyl)-N-acetylglucosamine. (3R)-3-Hydroxytetradecanoyl-[acyl-carrier protein] + UDP-N-acetyl-alpha-D-glucosamine <=> Acyl-carrier protein + UDP-3-O-(3-hydroxytetradecanoyl)-N-acetylglucosamine (R04567, EC 2.3.1.129). Catalysed by UDP-N-acetylglucosamine acyltransferase: PH4a_03615.
2) UDP-3-O-(3-hydroxytetradecanoyl)-N-acetylglucosamine => UDP-3-O-(3-hydroxytetradecanoyl)-D-glucosamine. UDP-3-O-(3-hydroxytetradecanoyl)-N-acetylglucosamine + H2O <=> UDP-3-O-(3-hydroxytetradecanoyl)-D-glucosamine + Acetate (R04587, EC 3.5.1.108). Catalysed by UDP-3-O-[3-hydroxymyristoyl] N-acetylglucosamine deacetylase: lpxC (PH4a_02295).
3) UDP-3-O-(3-hydroxytetradecanoyl)-D-glucosamine => UDP-2,3-bis(3-hydroxytetradecanoyl)glucosamine. UDP-3-O-(3-hydroxytetradecanoyl)-D-glucosamine + (3R)-3-Hydroxytetradecanoyl-[acyl-carrier protein] <=> UDP-2,3-bis(3-hydroxytetradecanoyl)glucosamine + Acyl-carrier protein (R04550, EC 2.3.1.191). Catalysed by UDP-3-O-[3-hydroxymyristoyl] glucosamine N-acyltransferase: lpxD (PH4a_03625).
4) UDP-2,3-bis(3-hydroxytetradecanoyl)glucosamine => Lipid X. UDP-2,3-bis(3-hydroxytetradecanoyl)glucosamine + H2O <=> UMP + Lipid X (R04549, EC 3.6.1.54). Catalysed by UDP-2,3-diacylglucosamine hydrolase: lpxH (PH4a_03100).
5) UDP-2,3-bis(3-hydroxytetradecanoyl)glucosamine + Lipid X => Lipid A disaccharide. UDP-2,3-bis(3-hydroxytetradecanoyl)glucosamine + Lipid X <=> UDP + Lipid A disaccharide (R04606, EC 2.4.1.182). Catalysed by lipid-A-disaccharide synthase: PH4a_03610.
6) Lipid A disaccharide => 2,3,2'3'-Tetrakis(3-hydroxytetradecanoyl)-D-glucosaminyl-1,6-beta-D-glucosamine 1,4'-bisphosphate. ATP + Lipid A disaccharide <=> ADP + 2,3,2'3'-Tetrakis(3-hydroxytetradecanoyl)-D-glucosaminyl-1,6-beta-D-glucosamine 1,4'-bisphosphate (R04657, EC 2.7.1.130). Catalysed by tetraacyldisaccharide 4'-kinase: PH4a_13080.
7) 2,3,2'3'-Tetrakis(3-hydroxytetradecanoyl)-D-glucosaminyl-1,6-beta-D-glucosamine 1,4'-bisphosphate => 3-Deoxy-D-manno-octulosonyl-lipid IV(A). 2,3,2'3'-Tetrakis(3-hydroxytetradecanoyl)-D-glucosaminyl-1,6-beta-D-glucosamine 1,4'-bisphosphate + CMP-3-deoxy-D-manno-octulosonate <=> 3-Deoxy-D-manno-octulosonyl-lipid IV(A) + CMP (R04658, EC 2.4.99.12). Catalysed by 3-deoxy-D-manno-octulosonic-acid transferase: PH4a_07250.
8) 3-Deoxy-D-manno-octulosonyl-lipid IV(A) => KDO2-lipid IVA. 3-Deoxy-D-manno-octulosonyl-lipid IV(A) + CMP-3-deoxy-D-manno-octulosonate <=> KDO2-lipid IVA + CMP (R05074, EC 2.4.99.13). Catalysed by 3-deoxy-D-manno-octulosonic-acid transferase: PH4a_07250.
9) KDO2-lipid IVA => Lauroyl-KDO2-lipid IV(A). Dodecanoyl-[acyl-carrier protein] + KDO2-lipid IVA <=> Lauroyl-KDO2-lipid IV(A) + Acyl-carrier protein (R05146, EC 2.3.1.241). Catalysed by Kdo2-lipid IVA lauroyltransferase/acyltransferase: PH4a_00180.
10) Lauroyl-KDO2-lipid IV(A) => KDO2-lipid A. Tetradecanoyl-[acp] + Lauroyl-KDO2-lipid IV(A) <=> KDO2-lipid A + Acyl-carrier protein (R05075, EC 2.3.1.243). Catalysed by lauroyl-Kdo2-lipid IVA myristoyltransferase: msbB (PH4a_16165).

[Further reactions]
Undecaprenyl phosphate alpha-L-Ara4N + 2,3,2'3'-Tetrakis(3-hydroxytetradecanoyl)-D-glucosaminyl-1,6-beta-D-glucosamine 1,4'-bisphosphate => Lipid IIA. Undecaprenyl phosphate alpha-L-Ara4N + 2,3,2'3'-Tetrakis(3-hydroxytetradecanoyl)-D-glucosaminyl-1,6-beta-D-glucosamine 1,4'-bisphosphate <=> Lipid IIA + di-trans,poly-cis-Undecaprenyl phosphate (R09773, EC 2.4.2.43). Catalysed by 4-amino-4-deoxy-L-arabinose transferase: PH4a_11270, PH4a_14265.
Lipid IIA => Lipid IIB. Palmitoylphosphatidylcholine + Lipid IIA <=> 2-Acyl-sn-glycero-3-phosphocholine + Lipid IIB (R12206, EC 2.3.1.251). Catalysed by lipid IVA palmitoyltransferase: PH4a_17625.
2,3,2'3'-Tetrakis(3-hydroxytetradecanoyl)-D-glucosaminyl-1,6-beta-D-glucosamine 1,4'-bisphosphate => Lipid IVB. Palmitoylphosphatidylcholine + 2,3,2'3'-Tetrakis(3-hydroxytetradecanoyl)-D-glucosaminyl-1,6-beta-D-glucosamine 1,4'-bisphosphate <=> 2-Acyl-sn-glycero-3-phosphocholine + Lipid IVB (R12187, EC 2.3.1.251). Catalysed by lipid IVA palmitoyltransferase: PH4a_17625.
Undecaprenyl phosphate alpha-L-Ara4N + Lipid IVB => Lipid IIB. Undecaprenyl phosphate alpha-L-Ara4N + Lipid IVB <=> Lipid IIB + di-trans,poly-cis-Undecaprenyl phosphate (R12207, EC 2.4.2.43). Catalysed by 4-amino-4-deoxy-L-arabinose transferase: PH4a_11270, PH4a_14265.
Deacyl-lipid IVA => Deacyl-lipid IVB. Palmitoylphosphatidylcholine + Deacyl-lipid IVA <=> 2-Acyl-sn-glycero-3-phosphocholine + Deacyl-lipid IVB (R12200, EC 2.3.1.251). Catalysed by lipid IVA palmitoyltransferase: PH4a_17625.
KDO2-lipid IVA => (9Z)-Hexadec-9-enoyl-KDO2-lipid IV(A). Hexadecenoyl-[acyl-carrier protein] + KDO2-lipid IVA <=> (9Z)-Hexadec-9-enoyl-KDO2-lipid IV(A) + Acyl-carrier protein (R10906, EC 2.3.1.242). Catalysed by KDO2-lipid IV(A) palmitoleoyltransferase: PH4a_13370.
(9Z)-Hexadec-9-enoyl-KDO2-lipid IV(A) => Palmitoleoyl-myristoyl-KDO2-lipid A. Tetradecanoyl-[acp] + (9Z)-Hexadec-9-enoyl-KDO2-lipid IV(A) <=> Palmitoleoyl-myristoyl-KDO2-lipid A + Acyl-carrier protein (R12197, EC 2.3.1.243). Catalysed by lauroyl-Kdo2-lipid IVA myristoyltransferase: msbB.
Undecaprenyl phosphate alpha-L-Ara4N + KDO2-lipid A => alpha-Kdo-(2->4)-alpha-Kdo-(2->6)-[4-P-L-Ara4N]-lipid A. KDO2-lipid A + Undecaprenyl phosphate alpha-L-Ara4N <=> alpha-Kdo-(2->4)-alpha-Kdo-(2->6)-[4-P-L-Ara4N]-lipid A + di-trans,poly-cis-Undecaprenyl phosphate (R09781, EC 2.4.2.43). Catalysed by 4-amino-4-deoxy-L-arabinose transferase: PH4a_11270, PH4a_14265.
KDO2-lipid A => KDO2-lipid A 1-diphosphate. di-trans,poly-cis-Undecaprenyl diphosphate + KDO2-lipid A <=> di-trans,poly-cis-Undecaprenyl phosphate + KDO2-lipid A 1-diphosphate (R11186, EC 2.7.4.29). Catalysed by Kdo2-lipid A phosphotransferase: PH4a_13455.
KDO2-lipid A => PEtN-KDO2-lipid A. Phosphatidylethanolamine + KDO2-lipid A <=> 1,2-Diacyl-sn-glycerol + PEtN-KDO2-lipid A (R11204, EC 2.7.8.42). Catalysed by KDO II ethanolaminephosphotransferase: PH4a_09265.
KDO2-lipid A => C16-KDO2-lipid A. Palmitoylphosphatidylcholine + KDO2-lipid A <=> 2-Acyl-sn-glycero-3-phosphocholine + C16-KDO2-lipid A (R12211, EC 2.3.1.251). Catalysed by lipid IVA palmitoyltransferase: PH4a_17625.
Octadecanoyl-[acyl-carrier protein] + H. pylori KDO2-lipid IVA <=> Stearoyl-KDO2-lipid IVA + Acyl-carrier protein (R12193, EC 2.3.1.-). Catalysed by Kdo2-lipid IVA lauroyltransferase/acyltransferase: PH4a_00180.
3-Deoxy-D-manno-octulosonyl-lipid IV(A) + CMP-3-deoxy-D-manno-octulosonate <=> Di[3-deoxy-D-manno-octulosonyl]-lipid IV(A) + CMP (R06285, EC 2.4.99.13). Catalysed by 3-deoxy-D-manno-octulosonic-acid transferase: PH4a_07250.

[Other genes on the map]
PH4a_07280: lipopolysaccharide heptosyltransferase 1 [K02841; EC 2.4.99.23]
PH4a_07285: ADP-heptose--LPS heptosyltransferase [K02843; EC 2.4.99.24]
rfaQ (PH4a_07265): putative lipopolysaccharide heptosyltransferase III [K02849; EC 2.4.99.25]
PH4a_04515: glycosyltransferase [K19354; EC 2.4.1.-]
PH4a_07260: glycosyl transferase family 1 [K02844; EC 2.4.1.-]
PH4a_07230: O-antigen ligase RfaL [K02847; EC 2.4.99.26]
PH4a_07215: glycosyltransferase family 9 protein

[Modules complete in this genome]
KDO2-lipid A biosynthesis, Raetz pathway, LpxL-LpxM type (M00060)
